TRIUR3_10613 targets
Triticum urartu, PlantRegMap

Method: promoter scan with the factor's binding motif, no further support

Genes with the motif in their promoter (197):
EPlTURG00000000427, EPlTURG00000000870, EPlTURG00000001308, EPlTURG00000001380, EPlTURG00000001456, EPlTURG00000002252, EPlTURG00000002265, EPlTURG00000002470, EPlTURG00000002495, EPlTURG00000002671, TRIUR3_00383, TRIUR3_00600, TRIUR3_00831, TRIUR3_00980, TRIUR3_01497, TRIUR3_01567, TRIUR3_01672, TRIUR3_02048, TRIUR3_02398, TRIUR3_02499, TRIUR3_02817, TRIUR3_03202, TRIUR3_03548, TRIUR3_04001, TRIUR3_04236,
TRIUR3_04353, TRIUR3_04464, TRIUR3_04537, TRIUR3_04593, TRIUR3_04718, TRIUR3_04792, TRIUR3_04894, TRIUR3_05028, TRIUR3_06205, TRIUR3_06298, TRIUR3_06331, TRIUR3_06456, TRIUR3_06527, TRIUR3_06678, TRIUR3_06810, TRIUR3_07184, TRIUR3_07201, TRIUR3_07760, TRIUR3_07897, TRIUR3_07951, TRIUR3_07953, TRIUR3_08011, TRIUR3_08112, TRIUR3_08337, TRIUR3_08560,
TRIUR3_08627, TRIUR3_09012, TRIUR3_09557, TRIUR3_09632, TRIUR3_09855, TRIUR3_09907, TRIUR3_09978, TRIUR3_10012, TRIUR3_10134, TRIUR3_10322, TRIUR3_11118, TRIUR3_11187, TRIUR3_11368, TRIUR3_11449, TRIUR3_11482, TRIUR3_11754, TRIUR3_11761, TRIUR3_11894, TRIUR3_11923, TRIUR3_11961, TRIUR3_12120, TRIUR3_12401, TRIUR3_12583, TRIUR3_12612, TRIUR3_13054,
TRIUR3_13295, TRIUR3_13436, TRIUR3_13473, TRIUR3_13786, TRIUR3_13833, TRIUR3_13861, TRIUR3_14102, TRIUR3_14425, TRIUR3_14884, TRIUR3_14914, TRIUR3_15058, TRIUR3_15359, TRIUR3_15528, TRIUR3_16003, TRIUR3_16387, TRIUR3_16452, TRIUR3_16642, TRIUR3_16921, TRIUR3_16958, TRIUR3_16997, TRIUR3_17272, TRIUR3_17479, TRIUR3_17942, TRIUR3_17960, TRIUR3_18147,
TRIUR3_18503, TRIUR3_18544, TRIUR3_18730, TRIUR3_19140, TRIUR3_19168, TRIUR3_19531, TRIUR3_19638, TRIUR3_19658, TRIUR3_19779, TRIUR3_19868, TRIUR3_19990, TRIUR3_20009, TRIUR3_20055, TRIUR3_20121, TRIUR3_20458, TRIUR3_20611, TRIUR3_20646, TRIUR3_20908, TRIUR3_20956, TRIUR3_21121, TRIUR3_21604, TRIUR3_22117, TRIUR3_22382, TRIUR3_22417, TRIUR3_22536,
TRIUR3_22831, TRIUR3_22987, TRIUR3_23057, TRIUR3_23173, TRIUR3_23234, TRIUR3_23537, TRIUR3_23683, TRIUR3_24119, TRIUR3_24305, TRIUR3_24335, TRIUR3_24352, TRIUR3_24957, TRIUR3_24959, TRIUR3_25612, TRIUR3_26157, TRIUR3_26277, TRIUR3_26388, TRIUR3_26682, TRIUR3_26704, TRIUR3_26716, TRIUR3_26807, TRIUR3_26966, TRIUR3_27274, TRIUR3_27310, TRIUR3_27473,
TRIUR3_27506, TRIUR3_27530, TRIUR3_27643, TRIUR3_27701, TRIUR3_27796, TRIUR3_28144, TRIUR3_28737, TRIUR3_29036, TRIUR3_29420, TRIUR3_29476, TRIUR3_29536, TRIUR3_29724, TRIUR3_29821, TRIUR3_29911, TRIUR3_29998, TRIUR3_30069, TRIUR3_30136, TRIUR3_30169, TRIUR3_30266, TRIUR3_30380, TRIUR3_30388, TRIUR3_30472, TRIUR3_30519, TRIUR3_30834, TRIUR3_31086,
TRIUR3_31371, TRIUR3_31450, TRIUR3_32080, TRIUR3_32175, TRIUR3_32391, TRIUR3_32554, TRIUR3_32657, TRIUR3_32698, TRIUR3_32717, TRIUR3_32886, TRIUR3_33147, TRIUR3_33214, TRIUR3_33605, TRIUR3_33852, TRIUR3_33955, TRIUR3_34369, TRIUR3_34428, TRIUR3_34523, TRIUR3_34537, TRIUR3_34680, TRIUR3_34754, TRIUR3_35369
